L-homocysteine biosynthesis in Halobellus salinus

Class: Amino-acid biosynthesis. Proteins placed by automatic annotation (unreviewed entries).

Sub-pathway: L-homocysteine from S-adenosyl-L-homocysteine
Step 1 of 1: adenosylhomocysteinase (EC 3.13.2.1). Genes: ahcY (GCM10008995_17990, A0A830EGT8)
  S-adenosyl-L-homocysteine + H2O = L-homocysteine + adenosine [RHEA:21708]
